Acetyl-CoA biosynthesis in Pelagovum pacificum

Class: Metabolic intermediate biosynthesis. Proteins placed by automatic annotation (unreviewed entries).

Sub-pathway: acetyl-CoA from acetate
Step 1 of 2: acetate kinase (EC 2.7.2.1). Genes: ackA (FHY64_09300, A0A5C5GHP2)
  acetate + ATP = acetyl phosphate + ADP [RHEA:11352]
